Organism: Solanum tuberosum
Source: MapMan bin assignment (PLAZA 5.0)

Regulatory factor (1):
PGSC0003DMG400000983

Regulatory factor (1):
PGSC0003DMG400018767

E3 ubiquitin protein ligase (5):
LOC102583410, LOC102583355, LOC102594875, LOC102582693, LOC102590573

MapMan bin: Cell cycle organisation > germline development > embryogenesis
Identifier: 13.7.4
Parent bin: Cell cycle organisation > germline development
Child terms with annotated genes: Cell cycle organisation > germline development > embryogenesis > regulatory factor (GEX1) (1); Cell cycle organisation > germline development > embryogenesis > regulatory factor (GEX3) (1); Cell cycle organisation > germline development > embryogenesis > E3 ubiquitin protein ligase (RHF) (5)
